EMBL GEMs Desulfoluna spongiiphila AA1: Membrane Metabolism
Organism: Desulfoluna spongiiphila AA1
3 reactions and 1 gene.
The model file names no subsystems; reactions are grouped by the subsystem or pathway that their identifiers have in BiGG, VMH, KEGG or MetaCyc, so a group may be only a fragment of its pathway.

1. FACOALPREPH
   ATP + CoA + Phthiocerol precursor -> AMP + Diphosphate + Phthiocerol precursor bound coenzyme A  (cytosol)

2. PREPTTA
   Acyl carrier protein + Phthiocerol precursor bound coenzyme A <-> CoA + Phthiocerol precursor bound ACP  (cytosol)

3. PREPHACPH
   H2O + Phthiocerol precursor bound ACP -> Acyl carrier protein + H+ + Phthiocerol precursor  (cytosol)
   Genes: WP_092212173.1